Pathway: Homologous recombination - Bartonella bacilliformis
KEGG pathway bbk03440
Organism: Bartonella bacilliformis (Prokaryotes > Bacteria > Alphaproteobacteria > Bartonella)
The steps and any description are KEGG's general ones. This genome's genes are matched to them by orthology.
Class: Genetic Information Processing > Replication and repair

Homologous recombination (HR) is essential for the accurate repair of DNA double-strand breaks (DSBs), potentially lethal lesions. HR takes place in the late S-G2 phase of the cell cycle and involves the generation of a single-stranded region of DNA, followed by strand invasion, formation of a Holliday junction, DNA synthesis using the intact strand as a template, branch migration and resolution. It is investigated that RecA/Rad51 family proteins play a central role. The breast cancer susceptibility protein Brca2 and the RecQ helicase BLM (Bloom syndrome mutated) are tumor suppressors that maintain genome integrity, at least in part, through HR.

Genes
* recJ (BARBAKC583_0900): single-stranded-DNA-specific exonuclease RecJ [K07462; EC 3.1.-.-]
* ssb (BARBAKC583_0736): single-stranded DNA-binding protein [K03111]
* recF (BARBAKC583_1277): DNA replication and repair protein recF [K03629]
* recO (BARBAKC583_0475): DNA repair protein RecO [K03584]
* recR (BARBAKC583_1240): recombination protein RecR [K06187]
* recA (BARBAKC583_0727): protein RecA [K03553]
* polA (BARBAKC583_0002): DNA polymerase I [K02335; EC 2.7.7.7]
* ruvA (BARBAKC583_0150): Holliday junction DNA helicase RuvA [K03550]
* ruvB (BARBAKC583_0149): Holliday junction DNA helicase RuvB [K03551; EC 5.6.2.4]
* ruvC (BARBAKC583_0151): crossover junction endodeoxyribonuclease RuvC [K01159; EC 3.1.21.10]
* recG (BARBAKC583_0756): ATP-dependent DNA helicase RecG [K03655; EC 5.6.2.4]
* dnaE (BARBAKC583_0872): DNA polymerase III, alpha subunit [K02337; EC 2.7.7.7]
* dnaN (BARBAKC583_1278): DNA polymerase III, beta subunit [K02338; EC 2.7.7.7]
* dnaX (BARBAKC583_1238): DNA polymerase III, subunits gamma and tau [K02343; EC 2.7.7.7]
* holA (BARBAKC583_0050): DNA polymerase III, delta subunit [K02340; EC 2.7.7.7]
* holB (BARBAKC583_0821): DNA polymerase III, delta' subunit [K02341; EC 2.7.7.7]
* dnaQ (BARBAKC583_0004): DNA polymerase III, epsilon subunit [K02342; EC 2.7.7.7]
* holC (BARBAKC583_0509): DNA polymerase III, chi subunit [K02339; EC 2.7.7.7]
* priA (BARBAKC583_0108): primosomal protein N' [K04066; EC 5.6.2.4]
